# Photosynthesis > calvin cycle > ribulose-1,5-bisphosphat carboxylase/oxygenase (RuBisCo) activity > RuBisCo assembly > auxiliary co-chaperone (CPN20)

Organism: Punica granatum
Source: MapMan bin assignment (PLAZA 5.0)

Genes assigned to this bin (4):
PGR031G0495 PGR044G2255 PGR102G2557 PGR142G2580

Identifier: 1.2.1.2.2
Parent bin: Photosynthesis > calvin cycle > ribulose-1,5-bisphosphat carboxylase/oxygenase (RuBisCo) activity > RuBisCo assembly
